Organism: Chitinimonas taiwanensis DSM 18899. Proteins placed by automatic annotation (unreviewed entries).

Sub-pathway: (S)-tetrahydrodipicolinate from L-aspartate
Step 1 of 4: aspartate kinase (EC 2.7.2.4). Genes: SAMN02745887_01463 (A0A1K2HEA9)
  L-aspartate + ATP = 4-phospho-L-aspartate + ADP [RHEA:23776]
Step 2 of 4: aspartate-semialdehyde dehydrogenase (EC 1.2.1.11). Genes: asd (SAMN02745887_02436, A0A1K2HL20)
  L-aspartate 4-semialdehyde + phosphate + NADP(+) = 4-phospho-L-aspartate + NADPH + H(+) [RHEA:24284]
Step 3 of 4: 4-hydroxy-tetrahydrodipicolinate synthase (EC 4.3.3.7). Genes: dapA (SAMN02745887_01029, A0A1K2HB43)
  L-aspartate 4-semialdehyde + pyruvate = (2S,4S)-4-hydroxy-2,3,4,5-tetrahydrodipicolinate + H2O + H(+) [RHEA:34171]
Step 4 of 4: 4-hydroxy-tetrahydrodipicolinate reductase (EC 1.17.1.8). Genes: dapB (SAMN02745887_01694, A0A1K2HG90)
  (S)-2,3,4,5-tetrahydrodipicolinate + NAD(+) + H2O = (2S,4S)-4-hydroxy-2,3,4,5-tetrahydrodipicolinate + NADH + H(+) [RHEA:35323]
  (S)-2,3,4,5-tetrahydrodipicolinate + NADP(+) + H2O = (2S,4S)-4-hydroxy-2,3,4,5-tetrahydrodipicolinate + NADPH + H(+) [RHEA:35331]

Sub-pathway: LL-2,6-diaminopimelate from (S)-tetrahydrodipicolinate (succinylase route)
Step 1 of 3: 2,3,4,5-tetrahydropyridine-2,6-dicarboxylate N-succinyltransferase (EC 2.3.1.117). Genes: dapD (SAMN02745887_03283, A0A1K2HQH6)
  (S)-2,3,4,5-tetrahydrodipicolinate + succinyl-CoA + H2O = (S)-2-succinylamino-6-oxoheptanedioate + CoA [RHEA:17325]
Step 3 of 3: succinyl-diaminopimelate desuccinylase (EC 3.5.1.18). Genes: dapE (SAMN02745887_01111, A0A1K2HBC4)
  N-succinyl-(2S,6S)-2,6-diaminopimelate + H2O = (2S,6S)-2,6-diaminopimelate + succinate [RHEA:22608]

Sub-pathway: DL-2,6-diaminopimelate from LL-2,6-diaminopimelate
Step 1 of 1: diaminopimelate epimerase (EC 5.1.1.7). Genes: dapF (SAMN02745887_03029, A0A1K2HNW3)
  (2S,6S)-2,6-diaminopimelate = meso-2,6-diaminopimelate [RHEA:15393]

Sub-pathway: L-lysine from DL-2,6-diaminopimelate
Step 1 of 1: diaminopimelate decarboxylase (EC 4.1.1.20). Genes: lysA (SAMN02745887_02771, A0A1K2HMW2)
  meso-2,6-diaminopimelate + H(+) = L-lysine + CO2 [RHEA:15101]

Pathway: L-lysine biosynthesis via DAP pathway (amino-acid biosynthesis) in Chitinimonas taiwanensis DSM 18899.
